Steroid biosynthesis - Exiguobacterium sibiricum
KEGG pathway esi00100
Organism: Exiguobacterium sibiricum (Prokaryotes > Bacteria > Bacilli > Exiguobacterium)
Derived from the reference map by orthology, which does not show that the pathway is active here.
Class: Metabolism > Lipid metabolism

Reactions:
trans,trans-Farnesyl diphosphate => Presqualene diphosphate. 2 trans,trans-Farnesyl diphosphate <=> Diphosphate + Presqualene diphosphate (R00702, EC 2.5.1.21). Catalysed by farnesyl-diphosphate farnesyltransferase: Exig_2456.
Presqualene diphosphate => Squalene. Presqualene diphosphate + NADPH + H+ <=> Diphosphate + Squalene + NADP+ (R02872, EC 2.5.1.21). Catalysed by farnesyl-diphosphate farnesyltransferase: Exig_2456.
